A KEGG organism pathway
Organism: Campylobacter geochelonis (Prokaryotes > Bacteria > Campylobacterota > Campylobacter)
Derived from the reference map by orthology, which does not show that the pathway is active here.

Reaction sequence 1:
Step 1: Nitrate => Nitrite. Nitrite + Acceptor + H2O <=> Nitrate + Reduced acceptor (R00798, EC 1.7.99.-). Catalysed by nitrate reductase (cytochrome): napA (CGEO_1479); nitrate reductase (cytochrome), electron transfer subunit: napB (CGEO_1476). Alternatively: 2 Ferrocytochrome + Nitrate <=> 2 Ferricytochrome + Nitrite + H2O (R03071, EC 1.9.6.1). Catalysed by nitrate reductase (cytochrome): napA.
Step 2: Nitrite => Ammonia. Ammonia + 2 H2O + 6 Ferricytochrome c <=> Nitrite + 6 Ferrocytochrome c + 6 H+ (R05712, EC 1.7.2.2). Catalysed by nitrite reductase (cytochrome c-552): nrfA (CGEO_0413); cytochrome c nitrite reductase small subunit: nrfH (CGEO_0412).

Further reactions:
* Hydroxylamine => Nitrite. Hydroxylamine + H2O + 4 Ferricytochrome c <=> Nitrite + 4 Ferrocytochrome c + 5 H+ (R10164, EC 1.7.2.6). Catalysed by hydroxylamine dehydrogenase: CGEO_1057.
* Nitrous oxide => Nitrogen. Nitrogen + 2 Ferricytochrome c + H2O <=> Nitrous oxide + 2 Ferrocytochrome c + 2 H+ (R02804, EC 1.7.2.4). Catalysed by nitrous-oxide reductase: nosZ (CGEO_1901).
* Ammonia => L-Glutamine. ATP + L-Glutamate + Ammonia <=> ADP + Orthophosphate + L-Glutamine (R00253, EC 6.3.1.2). Catalysed by glutamine synthetase: glnA (CGEO_0599).
* L-Glutamate <=> Ammonia. L-Glutamate + NADP+ + H2O <=> 2-Oxoglutarate + Ammonia + NADPH + H+ (R00248, EC 1.4.1.4). Catalysed by glutamate dehydrogenase (NADP+): gdhA (CGEO_1805).
* CO2 => HCO3-. HCO3- + H+ <=> CO2 + H2O (R10092, EC 4.2.1.1). Catalysed by carbonic anhydrase: canB (CGEO_0024); carbonic anhydrase: CGEO_0445.
* Hydroxylamine => Ammonia. Ammonia + NAD+ + H2O <=> Hydroxylamine + NADH + H+ (R00143, EC 1.7.99.1). Catalysed by hydroxylamine reductase: CGEO_1040.
* 2-Nitropropane => Nitrite. Ethylnitronate + Oxygen + Reduced FMN <=> Acetaldehyde + Nitrite + FMN + H2O (R00025, EC 1.13.12.16). Catalysed by nitronate monooxygenase: npd (CGEO_1401).
* Nitrile => Ammonia. Nitrile + 2 H2O <=> Carboxylate + Ammonia (R00540, EC 3.5.5.1). Catalysed by nitrilase: CGEO_0530.

Name of this pathway: Nitrogen metabolism - Campylobacter geochelonis
KEGG pathway cgeo00910
Class: Metabolism > Energy metabolism

The biological process of the nitrogen cycle is a complex interplay among different microorganisms catalyzing different reactions, where nitrogen is found in various oxidation states ranging from +5 in nitrate to -3 in ammonia. The core nitrogen cycle involves four reduction pathways and two oxidation pathways. Nitrogen fixation is the process of reducing atmospheric molecular nitrogen to ammonia, a biologically useful reduced form incorporated into amino acids and other vital compounds. The ability of fixing atmospheric nitrogen by the nitrogenase enzyme complex is present in restricted prokaryotes (diazotrophs). The other reduction pathways are assimilatory nitrate reduction and dissimilatory nitrate reduction both for conversion to ammonia, and denitrification. Denitrification is a respiration in which nitrate or nitrite is reduced as a terminal electron acceptor under low oxygen or anoxic conditions, producing gaseous nitrogen compounds (N2, NO and N2O) to the atmosphere. The two oxidation pathways are nitrification and anaerobic ammonium oxidation (anammox). Nitrification is the oxidation of ammonia (NH3) with oxygen into nitrite followed by the oxidation of nitrite into nitrate. The first step is performed by ammonia-oxidizing microorganisms (e.g., Nitrosomonas and Nitrosococcus) and the second step by nitrite-oxidizing microorganisms (e.g., Nitrobacter). Anammox is a biochemical process of oxidizing ammonium (NH4+) into dinitrogen gas (N2) using nitrite as an electron acceptor. It occurs in the anammoxosome, a membrane bound compartment inside the cytoplasm, of anammox bacteria (e.g., Planctomycetes).

Modules complete in this genome:
* Dissimilatory nitrate reduction, nitrate => ammonia (M00530)
